A KEGG organism pathway
Organism: Alnus glutinosa (common alder) (Eukaryotes > Plants > Eudicots > Birch family)
The steps and any description are KEGG's general ones. This genome's genes are matched to them by orthology.

Genes
  133851230: rac-like GTP-binding protein RHO1 [K04392]
  133857075: rac-like GTP-binding protein ARAC7 [K04392]
  133860729: rac-like GTP-binding protein RAC2 [K04392]
  133868442: rac-like GTP-binding protein RAC13 [K04392]
  133870760: rac-like GTP-binding protein 5 [K04392]
  133874867: rac-like GTP-binding protein 3 [K04392]
  133879724: rac-like GTP-binding protein RAC2 isoform X1 [K04392]
  133881558: rac-like GTP-binding protein RAC1 [K04392]
  133880919: shaggy-related protein kinase kappa [K03083; EC 2.7.11.26]
  133881396: serine/threonine-protein kinase TOR isoform X1 [K07203; EC 2.7.11.1]

This pathway is Integrin signaling - Alnus glutinosa (common alder).
KEGG pathway aglu04518
